Tetrahydrofolate biosynthesis in Guillardia theta CCMP2712

Class: Cofactor biosynthesis. Proteins placed by automatic annotation (unreviewed entries).

Sub-pathway: 4-aminobenzoate from chorismate
Step 1 of 2: aminodeoxychorismate synthase (EC 2.6.1.85). Genes: GUITHDRAFT_80372 (L1IEH1)
  chorismate + L-glutamine = 4-amino-4-deoxychorismate + L-glutamate [RHEA:11672]

Sub-pathway: 7,8-dihydrofolate from 2-amino-4-hydroxy-6-hydroxymethyl-7,8-dihydropteridine diphosphate and 4-aminobenzoate
Step 1 of 2: dihydropteroate synthase (EC 2.5.1.15); 2-amino-4-hydroxy-6-hydroxymethyldihydropteridine diphosphokinase (EC 2.7.6.3). Genes: GUITHDRAFT_157785 (L1JCF3)
  (7,8-dihydropterin-6-yl)methyl diphosphate + 4-aminobenzoate = 7,8-dihydropteroate + diphosphate [RHEA:19949]
  6-hydroxymethyl-7,8-dihydropterin + ATP = (7,8-dihydropterin-6-yl)methyl diphosphate + AMP + H(+) [RHEA:11412]

Sub-pathway: 5,6,7,8-tetrahydrofolate from 7,8-dihydrofolate
Step 1 of 1: dihydrofolate reductase (EC 1.5.1.3); thymidylate synthase (EC 2.1.1.45). Genes: GUITHDRAFT_69716 (L1JGV3)
  (6S)-5,6,7,8-tetrahydrofolate + NADP(+) = 7,8-dihydrofolate + NADPH + H(+) [RHEA:15009]
  dUMP + (6R)-5,10-methylene-5,6,7,8-tetrahydrofolate = 7,8-dihydrofolate + dTMP [RHEA:12104]
